Methylglyoxal degradation in Sphingomonas piscis

Class: Secondary metabolite metabolism. Proteins placed by automatic annotation (unreviewed entries).

Sub-pathway: (R)-lactate from methylglyoxal
Step 2 of 2: hydroxyacylglutathione hydrolase (EC 3.1.2.6). Genes: gloB (G7077_06140, A0A6G7YP73)
  an S-(2-hydroxyacyl)glutathione + H2O = a 2-hydroxy carboxylate + glutathione + H(+) [RHEA:21864]
